One subsystem of EMBL GEMs Legionella clemsonensis CDC D5610, a genome-scale metabolic model of Legionella clemsonensis CDC D5610: 8 reactions and 9 genes.
The model file names no subsystems; reactions are grouped by the subsystem or pathway that their identifiers have in BiGG, VMH, KEGG or MetaCyc, so a group may be only a fragment of its pathway.

1. Acetate kinase, EC 2.7.2.15
   Acetate + ATP <-> Acetyl phosphate + ADP  (cytosol)
   Genes: WP_094090871.1

2. Phosphotransacetylase, EC 2.3.1.8
   Acetyl-CoA + Phosphate <-> Acetyl phosphate + CoA  (cytosol)
   Genes: WP_094090872.1

3. Acetyl-CoA synthetase, EC 6.2.1.1
   Acetate + ATP + CoA -> Acetyl-CoA + AMP + Diphosphate  (cytosol)
   Genes: WP_094091579.1 or WP_094092030.1

4. Aldose reductase (acetol)
   Acetol + H+ + NADPH -> (S)-Propane-1,2-diol + NADP+  (cytosol)

5. D-Lactaldehyde NAD+ oxidoreductase (glutathione-formylating)
   Reduced glutathione + D-Lactaldehyde + NAD+ <-> H+ + (R)-S-Lactoylglutathione + NADH  (cytosol)
   Genes: WP_094091120.1

6. Oxaloacetate decarboxylase, EC 4.1.1.3
   H+ + Oxaloacetate -> CO2 + Pyruvate  (cytosol)
   Genes: WP_094091012.1 or WP_094091765.1

7. Alcohol dehydrogenase  reverse rxn  acetaldehyde   ethanol, EC 1.1.1.71
   Acetaldehyde + H+ + NADH -> Ethanol + NAD+  (cytosol)
   Genes: WP_094090801.1

8. Alcohol dehydrogenase (ethanol), EC 1.1.1.71
   Ethanol + NAD+ <-> Acetaldehyde + H+ + NADH  (cytosol)
   Genes: WP_094090801.1 or WP_094091427.1

Genes: WP_094090871.1, WP_094091579.1, WP_094092030.1, WP_094090801.1, WP_094091427.1, WP_094091120.1, WP_094091012.1, WP_094091765.1, WP_094090872.1

Subsystem: Pyruvate metabolism